Path2Models BMID000000140573: Caprolactam degradation
Organism: Coccidioides posadasii (strain C735)
2 reactions and 2 genes.
The model assigns no subsystems; reactions are grouped by the KEGG pathway of their KEGG reaction, so a group may be only a fragment of its pathway. Arrows are two-way because the pipeline did not curate directions.

reaction | equation | compartment | EC | gene rule | PMID
(S)-3-hydroxyacyl-CoA:NAD+ oxidoreductase | H(+) + NADH(2-) + 3-oxoadipyl-CoA(5-) <-> 3-hydroxyadipyl-CoA + NAD(+) | intracellular | 1.1.1.157, 1.1.1.35 | CPC735_062350 | -
(3S)-3-hydroxyacyl-CoA hydro-lyase | H2O + 2,3-didehydroadipoyl-CoA <-> 3-hydroxyadipyl-CoA | intracellular | 4.2.1.17 | CPC735_073950 | -

Genes: CPC735_062350, CPC735_073950